PanModel (Yeast-Species-GEMs, pan): Fatty acid metabolism
Organism: Saccharomyces cerevisiae S288C
106 reactions and 21 genes.

1. acetyl-CoA C-acyltransferase (palmitoyl-CoA) (r_0100), EC 2.3.1.16
   3-oxooctadecanoyl-CoA + coenzyme A -> acetyl-CoA + palmitoyl-CoA  (peroxisome)
   Genes: POT1 [YIL160C]

2. acyl-CoA oxidase (hexadecanoyl-CoA) (r_0123), EC 1.3.3.6
   oxygen + palmitoyl-CoA -> hexadec-2-enoyl-CoA + hydrogen peroxide  (peroxisome)
   Genes: POX1 [YGL205W]

3. fatty-acid--CoA ligase (hexadecanoate) (r_0402), EC 6.2.1.3
   ATP + coenzyme A + palmitate <-> AMP + diphosphate + palmitoyl-CoA  (peroxisome)
   Genes: FAA2 [YER015W]

4. acetyl-CoA C-acyltransferase (tetracosanoyl-CoA) (r_0101), EC 2.3.1.16
   3-oxohexacosanoyl-CoA + coenzyme A -> acetyl-CoA + tetracosanoyl-CoA  (peroxisome)
   Genes: POT1 [YIL160C]

5. acyl-CoA oxidase (tetracosanoyl-CoA) (r_2241), EC 1.3.3.6
   oxygen + tetracosanoyl-CoA -> hydrogen peroxide + trans-tetracos-2-enoyl-CoA  (peroxisome)
   Genes: POX1 [YGL205W]

6. acetyl-CoA C-acyltransferase (myristoyl-CoA) (r_0102), EC 2.3.1.16
   3-oxopalmitoyl-CoA + coenzyme A -> acetyl-CoA + myristoyl-CoA  (peroxisome)
   Genes: POT1 [YIL160C]

7. acyl-CoA oxidase (tetradecanoyl-CoA) (r_0125), EC 1.3.3.6
   myristoyl-CoA + oxygen -> hydrogen peroxide + trans-tetradec-2-enoyl-CoA  (peroxisome)
   Genes: POX1 [YGL205W]

8. fatty-acid--CoA ligase (tetradecanoate) (r_0412), EC 6.2.1.3
   ATP + coenzyme A + myristate <-> AMP + diphosphate + myristoyl-CoA  (peroxisome)
   Genes: FAA2 [YER015W]

9. acetyl-CoA C-acetyltransferase (r_0103), EC 2.3.1.9
   2 acetyl-CoA <-> acetoacetyl-CoA + coenzyme A  (cytoplasm)
   Genes: ERG10 [YPL028W]

10. acetyl-CoA C-acetyltransferase (r_0104), EC 2.3.1.9
   2 acetyl-CoA <-> acetoacetyl-CoA + coenzyme A  (mitochondrion)
   Genes: ERG10 [YPL028W]

11. acetyl-CoA C-acyltransferase (lauroyl-CoA) (r_0105), EC 2.3.1.16
   3-oxotetradecanoyl-CoA + coenzyme A -> acetyl-CoA + lauroyl-CoA  (peroxisome)
   Genes: POT1 [YIL160C]

12. acyl-CoA oxidase (dodecanoyl-CoA) (r_0121), EC 1.3.3.6
   lauroyl-CoA + oxygen -> hydrogen peroxide + trans-dodec-2-enoyl-CoA  (peroxisome)
   Genes: POX1 [YGL205W]

13. fatty-acid--CoA ligase (dodecanoate) (r_0400), EC 6.2.1.3
   ATP + coenzyme A + laurate <-> AMP + diphosphate + lauroyl-CoA  (peroxisome)
   Genes: FAA2 [YER015W]

14. acetyl-CoA C-acyltransferase (octanoyl-CoA) (r_0106), EC 2.3.1.16
   3-oxodecanoyl-CoA + coenzyme A -> acetyl-CoA + octanoyl-CoA  (peroxisome)
   Genes: POT1 [YIL160C]

15. fatty-acid--CoA ligase (octanoate) (r_0410), EC 6.2.1.3
   ATP + coenzyme A + octanoate <-> AMP + diphosphate + octanoyl-CoA  (peroxisome)
   Genes: FAA2 [YER015W]

16. acyl-CoA oxidase (octanoyl-CoA) (r_2238), EC 1.3.3.6
   octanoyl-CoA + oxygen -> hydrogen peroxide + trans-oct-2-enoyl-CoA  (peroxisome)
   Genes: POX1 [YGL205W]

17. acetyl-CoA C-acyltransferase (decanoyl-CoA) (r_0107), EC 2.3.1.16
   3-oxolauroyl-CoA + coenzyme A -> acetyl-CoA + decanoyl-CoA  (peroxisome)
   Genes: POT1 [YIL160C]

18. acyl-CoA oxidase (decanoyl-CoA) (r_0120), EC 1.3.3.6
   decanoyl-CoA + oxygen -> hydrogen peroxide + trans-dec-2-enoyl-CoA  (peroxisome)
   Genes: POX1 [YGL205W]

19. fatty-acid--CoA ligase (decanoate) (r_0399), EC 6.2.1.3
   ATP + coenzyme A + decanoate <-> AMP + decanoyl-CoA + diphosphate  (peroxisome)
   Genes: FAA2 [YER015W]

20. acetyl-Coa carboxylase (r_0108), EC 6.3.4.14, 6.4.1.2
   acetyl-CoA + ATP + bicarbonate -> ADP + H+ + malonyl-CoA + phosphate  (mitochondrion)
   Genes: ACC1 [YNR016C]

21. malonyl-CoA-ACP transacylase (r_0721), EC 2.3.1.39
   malonyl-CoA + ACP1 <-> carboxyacetyl-ACP + coenzyme A  (mitochondrion)
   Genes: ACP1 [YKL192C] and MCT1 [YOR221C]

22. B-ketoacyl-ACP synthase (acetoacetyl-ACP) (r_2142), EC 2.3.1.41
   acetyl-ACP + carboxyacetyl-ACP + H+ -> carbon dioxide + ACP1 + acetoacetyl-ACP  (mitochondrion)
   Genes: CEM1 [YER061C] and ACP1 [YKL192C]

23. 3-oxoacyl-ACP reductase (3-hydroxybutanoyl-ACP) (r_2145), EC 1.1.1.100
   H+ + NADPH + acetoacetyl-ACP -> NADP(+) + 3-hydroxybutanoyl-ACP  (mitochondrion)
   Genes: OAR1 [YKL055C]

24. B-ketoacyl-ACP synthase (3-oxo-hexanoyl-ACP) (r_2143), EC 2.3.1.41
   carboxyacetyl-ACP + H+ + butanoyl-ACP -> carbon dioxide + ACP1 + 3-oxo-hexanoyl-ACP  (mitochondrion)
   Genes: CEM1 [YER061C] and ACP1 [YKL192C]

25. 3-oxoacyl-ACP reductase (3-hydroxyhexanoyl-ACP) (r_2146), EC 1.1.1.100
   H+ + NADPH + 3-oxo-hexanoyl-ACP -> NADP(+) + 3-hydroxyhexanoyl-ACP  (mitochondrion)
   Genes: OAR1 [YKL055C]

26. B-ketoacyl-ACP synthase (3-oxo-octanoyl-ACP) (r_2144), EC 2.3.1.41
   carboxyacetyl-ACP + H+ + hexanoyl-ACP -> carbon dioxide + ACP1 + 3-oxo-octanoyl-ACP  (mitochondrion)
   Genes: CEM1 [YER061C] and ACP1 [YKL192C]

27. 3-oxoacyl-ACP reductase (3-hydroxyoctanoyl-ACP) (r_2147), EC 1.1.1.100
   H+ + NADPH + 3-oxo-octanoyl-ACP -> NADP(+) + 3-hydroxyoctanoyl-ACP  (mitochondrion)
   Genes: OAR1 [YKL055C]

28. acetyl-CoA carboxylase, reaction (r_0109), EC 6.3.4.14
   acetyl-CoA + ATP + bicarbonate -> ADP + H+ + malonyl-CoA + phosphate  (cytoplasm)
   Genes: BPL1 [YDL141W] and ACC1 [YNR016C]

29. fatty-acyl-CoA synthase (n-C16:0CoA) (r_2140), EC 2.3.1.86
   acetyl-CoA + 21 H+ + 7 malonyl-CoA + 14 NADPH -> 7 carbon dioxide + 7 coenzyme A + 7 H2O + 14 NADP(+) + palmitoyl-CoA  (cytoplasm)
   Genes: FAS1 [YKL182W] and FAS2 [YPL231W]

30. fatty-acyl-CoA synthase (n-C18:0CoA) (r_2141), EC 2.3.1.86
   acetyl-CoA + 24 H+ + 8 malonyl-CoA + 16 NADPH -> 8 carbon dioxide + 8 coenzyme A + 8 H2O + 16 NADP(+) + stearoyl-CoA  (cytoplasm)
   Genes: FAS1 [YKL182W] and FAS2 [YPL231W]

31. acyl-CoA oxidase (hexacosanoyl-CoA) (r_0122), EC 1.3.3.6
   hexacosanoyl-CoA + oxygen -> hydrogen peroxide + trans-hexacos-2-enoyl-CoA  (peroxisome)
   Genes: POX1 [YGL205W]

32. enoyl-ACP reductase (butanoyl-ACP) (r_2151), EC 1.3.1.104
   H+ + NADPH + trans-but-2-enoyl-ACP -> NADP(+) + butanoyl-ACP  (mitochondrion)
   Genes: ETR1 [YBR026C]

33. enoyl-ACP reductase (hexanoyl-ACP) (r_2152), EC 1.3.1.104
   H+ + NADPH + trans-hex-2-enoyl-ACP -> NADP(+) + hexanoyl-ACP  (mitochondrion)
   Genes: ETR1 [YBR026C]

34. enoyl-ACP reductase (octanoyl-ACP) (r_2153), EC 1.3.1.104
   H+ + NADPH + trans-oct-2-enoyl-ACP -> NADP(+) + octanoyl-ACP  (mitochondrion)
   Genes: ETR1 [YBR026C]

35. fatty-acid--CoA ligase (dodecanoate), ER membrane (r_2194), EC 6.2.1.3
   coenzyme A + ATP + laurate <-> lauroyl-CoA + AMP + diphosphate  (endoplasmic reticulum membrane)
   Genes: FAA1 [YOR317W]

36. elongase I (3-oxotetradecanoyl-CoA) (r_2154), EC 2.3.1.199
   lauroyl-CoA + malonyl-CoA + H+ -> carbon dioxide + coenzyme A + 3-oxotetradecanoyl-CoA  (endoplasmic reticulum membrane)
   Genes: ELO1 [YJL196C]

37. B-ketoacyl-CoA reductase ((S)-3-hydroxytetradecanoyl-CoA) (r_2161), EC 1.1.1.330
   H+ + 3-oxotetradecanoyl-CoA + NADPH -> NADP(+) + (S)-3-hydroxytetradecanoyl-CoA  (endoplasmic reticulum membrane)
   Genes: IFA38 [YBR159W]

38. B-hydroxyacyl-CoA dehydratase (trans-tetradec-2-enoyl-CoA) (r_2168), EC 4.2.1.134
   (S)-3-hydroxytetradecanoyl-CoA <-> H2O + trans-tetradec-2-enoyl-CoA  (endoplasmic reticulum membrane)
   Genes: PHS1 [YJL097W]

39. trans-2-enoyl-CoA reductase (n-C14:0CoA) (r_2175), EC 1.3.1.93
   H+ + NADPH + trans-tetradec-2-enoyl-CoA -> myristoyl-CoA + NADP(+)  (endoplasmic reticulum membrane)
   Genes: TSC13 [YDL015C]

40. elongase I (3-oxopalmitoyl-CoA) (r_2155), EC 2.3.1.199
   malonyl-CoA + H+ + myristoyl-CoA -> carbon dioxide + coenzyme A + 3-oxopalmitoyl-CoA  (endoplasmic reticulum membrane)
   Genes: ELO1 [YJL196C]

41. B-ketoacyl-CoA reductase ((S)-3-hydroxypalmitoyl-CoA) (r_2162), EC 1.1.1.330
   H+ + 3-oxopalmitoyl-CoA + NADPH -> NADP(+) + (S)-3-hydroxypalmitoyl-CoA  (endoplasmic reticulum membrane)
   Genes: IFA38 [YBR159W]

42. B-hydroxyacyl-CoA dehydratase (trans-hexadec-2-enoyl-CoA) (r_2169), EC 4.2.1.134
   (S)-3-hydroxypalmitoyl-CoA <-> H2O + trans-hexadec-2-enoyl-CoA  (endoplasmic reticulum membrane)
   Genes: PHS1 [YJL097W]

43. trans-2-enoyl-CoA reductase (n-C16:0CoA) (r_2176), EC 1.3.1.93
   H+ + NADPH + trans-hexadec-2-enoyl-CoA -> palmitoyl-CoA + NADP(+)  (endoplasmic reticulum membrane)
   Genes: TSC13 [YDL015C]

44. elongase II (3-oxooctadecanoyl-CoA) (r_2156), EC 2.3.1.199
   malonyl-CoA + H+ + palmitoyl-CoA -> carbon dioxide + coenzyme A + 3-oxooctadecanoyl-CoA  (endoplasmic reticulum membrane)
   Genes: ELO2 [YCR034W]

45. B-ketoacyl-CoA reductase (3-hydroxyoctadecanoyl-CoA) (r_2163), EC 1.1.1.330
   H+ + 3-oxooctadecanoyl-CoA + NADPH -> NADP(+) + 3-hydroxyoctadecanoyl-CoA  (endoplasmic reticulum membrane)
   Genes: IFA38 [YBR159W]

46. B-hydroxyacyl-CoA dehydratase (trans-octadec-2-enoyl-CoA) (r_2170), EC 4.2.1.134
   3-hydroxyoctadecanoyl-CoA <-> H2O + trans-octadec-2-enoyl-CoA  (endoplasmic reticulum membrane)
   Genes: PHS1 [YJL097W]

47. trans-2-enoyl-CoA reductase (n-C18:0CoA) (r_2177), EC 1.3.1.93
   H+ + NADPH + trans-octadec-2-enoyl-CoA -> stearoyl-CoA + NADP(+)  (endoplasmic reticulum membrane)
   Genes: TSC13 [YDL015C]

48. elongase II or III (3-oxoicosanoyl-CoA) (r_2157), EC 2.3.1.199
   malonyl-CoA + H+ + stearoyl-CoA -> carbon dioxide + coenzyme A + 3-oxoicosanoyl-CoA  (endoplasmic reticulum membrane)
   Genes: ELO2 [YCR034W] or ELO3 [YLR372W]

49. B-ketoacyl-CoA reductase (3-hydroxyicosanoyl-CoA) (r_2164), EC 1.1.1.330
   H+ + 3-oxoicosanoyl-CoA + NADPH -> NADP(+) + 3-hydroxyicosanoyl-CoA  (endoplasmic reticulum membrane)
   Genes: IFA38 [YBR159W]

50. B-hydroxyacyl-CoA dehydratase (trans-icos-2-enoyl-CoA) (r_2171), EC 4.2.1.134
   3-hydroxyicosanoyl-CoA <-> H2O + trans-icos-2-enoyl-CoA  (endoplasmic reticulum membrane)
   Genes: PHS1 [YJL097W]

51. trans-2-enoyl-CoA reductase (n-C20:0CoA) (r_2178), EC 1.3.1.93
   H+ + NADPH + trans-icos-2-enoyl-CoA -> icosanoyl-CoA + NADP(+)  (endoplasmic reticulum membrane)
   Genes: TSC13 [YDL015C]

52. elongase II or III (3-oxodocosanoyl-CoA) (r_2158), EC 2.3.1.199
   malonyl-CoA + H+ + icosanoyl-CoA -> carbon dioxide + coenzyme A + 3-oxodocosanoyl-CoA  (endoplasmic reticulum membrane)
   Genes: ELO2 [YCR034W] or ELO3 [YLR372W]

53. B-ketoacyl-CoA reductase (3-hydroxydocosanoyl-CoA) (r_2165), EC 1.1.1.330
   H+ + 3-oxodocosanoyl-CoA + NADPH -> NADP(+) + 3-hydroxydocosanoyl-CoA  (endoplasmic reticulum membrane)
   Genes: IFA38 [YBR159W]

54. B-hydroxyacyl-CoA dehydratase (trans-docos-2-enoyl-CoA) (r_2172), EC 4.2.1.134
   3-hydroxydocosanoyl-CoA <-> H2O + trans-docos-2-enoyl-CoA  (endoplasmic reticulum membrane)
   Genes: PHS1 [YJL097W]

55. trans-2-enoyl-CoA reductase (n-C22:0CoA) (r_2179), EC 1.3.1.93
   H+ + NADPH + trans-docos-2-enoyl-CoA -> docosanoyl-CoA + NADP(+)  (endoplasmic reticulum membrane)
   Genes: TSC13 [YDL015C]

56. elongase II or III (3-oxotetracosanoyl-CoA) (r_2159), EC 2.3.1.199
   malonyl-CoA + H+ + docosanoyl-CoA -> carbon dioxide + coenzyme A + 3-oxotetracosanoyl-CoA  (endoplasmic reticulum membrane)
   Genes: ELO2 [YCR034W] or ELO3 [YLR372W]

57. B-ketoacyl-CoA reductase (3-hydroxytetracosanoyl-CoA) (r_2166), EC 1.1.1.330
   H+ + 3-oxotetracosanoyl-CoA + NADPH -> NADP(+) + 3-hydroxytetracosanoyl-CoA  (endoplasmic reticulum membrane)
   Genes: IFA38 [YBR159W]

58. B-hydroxyacyl-CoA dehydratase (trans-tetracos-2-enoyl-CoA) (r_2173), EC 4.2.1.134
   3-hydroxytetracosanoyl-CoA <-> H2O + trans-tetracos-2-enoyl-CoA  (endoplasmic reticulum membrane)
   Genes: PHS1 [YJL097W]

59. trans-2-enoyl-CoA reductase (n-C24:0CoA) (r_2180), EC 1.3.1.93
   H+ + NADPH + trans-tetracos-2-enoyl-CoA -> tetracosanoyl-CoA + NADP(+)  (endoplasmic reticulum membrane)
   Genes: TSC13 [YDL015C]

60. elongase III (3-oxohexacosanoyl-CoA) (r_2160), EC 2.3.1.199
   malonyl-CoA + H+ + tetracosanoyl-CoA -> carbon dioxide + coenzyme A + 3-oxohexacosanoyl-CoA  (endoplasmic reticulum membrane)
   Genes: ELO3 [YLR372W]

61. B-ketoacyl-CoA reductase ((S)-3-hydroxyhexacosanoyl-CoA) (r_2167), EC 1.1.1.330
   H+ + 3-oxohexacosanoyl-CoA + NADPH -> NADP(+) + (S)-3-hydroxyhexacosanoyl-CoA  (endoplasmic reticulum membrane)
   Genes: IFA38 [YBR159W]

62. B-hydroxyacyl-CoA dehydratase (trans-hexacos-2-enoyl-CoA) (r_2174), EC 4.2.1.134
   (S)-3-hydroxyhexacosanoyl-CoA <-> H2O + trans-hexacos-2-enoyl-CoA  (endoplasmic reticulum membrane)
   Genes: PHS1 [YJL097W]

63. trans-2-enoyl-CoA reductase (n-C26:0CoA) (r_2181), EC 1.3.1.93
   H+ + NADPH + trans-hexacos-2-enoyl-CoA -> NADP(+) + hexacosanoyl-CoA  (endoplasmic reticulum membrane)
   Genes: TSC13 [YDL015C]

64. stearoyl-CoA desaturase (n-C18:0CoA -> n-C18:1CoA), ER membrane (r_2183), EC 1.14.19.1
   H+ + stearoyl-CoA + oxygen + NADH -> 2 H2O + NAD + oleoyl-CoA  (endoplasmic reticulum membrane)
   Genes: OLE1 [YGL055W]

65. fatty-acid--CoA ligase (octadecenoate), ER membrane (r_2199), EC 6.2.1.3
   coenzyme A + ATP + oleate <-> oleoyl-CoA + AMP + diphosphate  (endoplasmic reticulum membrane)
   Genes: FAA1 [YOR317W]

66. fatty-acid--CoA ligase (octadecanoate), ER membrane (r_2198), EC 6.2.1.3
   coenzyme A + ATP + stearate <-> stearoyl-CoA + AMP + diphosphate  (endoplasmic reticulum membrane)
   Genes: FAA1 [YOR317W]

67. palmitoyl-CoA desaturase (n-C16:0CoA -> n-C16:1CoA), ER membrane (r_2182), EC 1.14.19.1
   H+ + palmitoyl-CoA + oxygen + NADH -> 2 H2O + palmitoleoyl-CoA(4-) + NAD  (endoplasmic reticulum membrane)
   Genes: OLE1 [YGL055W]

68. fatty-acid--CoA ligase (hexadecenoate), ER membrane (r_2197), EC 6.2.1.3
   coenzyme A + ATP + palmitoleate <-> palmitoleoyl-CoA(4-) + AMP + diphosphate  (endoplasmic reticulum membrane)
   Genes: FAA1 [YOR317W]

69. fatty-acid--CoA ligase (hexadecanoate), ER membrane (r_2196), EC 6.2.1.3
   coenzyme A + ATP + palmitate <-> palmitoyl-CoA + AMP + diphosphate  (endoplasmic reticulum membrane)
   Genes: FAA1 [YOR317W]

70. fatty-acid--CoA ligase (tetradecanoate), ER membrane (r_2195), EC 6.2.1.3
   coenzyme A + ATP + myristate <-> myristoyl-CoA + AMP + diphosphate  (endoplasmic reticulum membrane)
   Genes: FAA1 [YOR317W]

71. fatty-acid--CoA ligase (dodecanoate), lipid particle (r_2200), EC 6.2.1.3
   coenzyme A + ATP + laurate <-> diphosphate + AMP + lauroyl-CoA  (lipid particle)
   Genes: FAA1 [YOR317W]

72. fatty-acid--CoA ligase (tetradecanoate), lipid particle (r_2201), EC 6.2.1.3
   coenzyme A + ATP + myristate <-> diphosphate + AMP + myristoyl-CoA  (lipid particle)
   Genes: FAA1 [YOR317W]

73. fatty-acid--CoA ligase (hexadecanoate), lipid particle (r_2202), EC 6.2.1.3
   coenzyme A + ATP + palmitate <-> diphosphate + AMP + palmitoyl-CoA  (lipid particle)
   Genes: FAA1 [YOR317W]

74. fatty-acid--CoA ligase (hexadecenoate), lipid particle (r_2203), EC 6.2.1.3
   coenzyme A + ATP + palmitoleate <-> diphosphate + AMP + palmitoleoyl-CoA(4-)  (lipid particle)
   Genes: FAA1 [YOR317W]

75. fatty-acid--CoA ligase (octadecanoate), lipid particle (r_2204), EC 6.2.1.3
   coenzyme A + ATP + stearate <-> diphosphate + AMP + stearoyl-CoA  (lipid particle)
   Genes: FAA1 [YOR317W]

76. fatty-acid--CoA ligase (octadecenoate), lipid particle (r_2205), EC 6.2.1.3
   coenzyme A + ATP + oleate <-> diphosphate + AMP + oleoyl-CoA  (lipid particle)
   Genes: FAA1 [YOR317W]

77. fatty-acid--CoA ligase (hexadecenoate), peroxisome (r_2206), EC 6.2.1.3
   ATP + coenzyme A + palmitoleate <-> AMP + diphosphate + palmitoleoyl-CoA(4-)  (peroxisome)
   Genes: FAA2 [YER015W]

78. acyl-CoA oxidase (palmitoleoyl-CoA) (r_2242), EC 1.3.3.6
   oxygen + palmitoleoyl-CoA(4-) -> hydrogen peroxide + trans-2,cis-9-hexadecadienoyl-CoA  (peroxisome)
   Genes: POX1 [YGL205W]

79. fatty-acid--CoA ligase (octadecanoate), peroxisome (r_2207), EC 6.2.1.3
   ATP + coenzyme A + stearate <-> AMP + diphosphate + stearoyl-CoA  (peroxisome)
   Genes: FAA2 [YER015W]

80. acyl-CoA oxidase (octadecanoyl-CoA) (r_0124), EC 1.3.3.6
   oxygen + stearoyl-CoA -> hydrogen peroxide + trans-octadec-2-enoyl-CoA  (peroxisome)
   Genes: POX1 [YGL205W]

81. fatty-acid--CoA ligase (octadecenoate), peroxisome (r_2208), EC 6.2.1.3
   ATP + coenzyme A + oleate <-> AMP + diphosphate + oleoyl-CoA  (peroxisome)
   Genes: FAA2 [YER015W]

82. acyl-CoA oxidase (oleoyl-CoA) (r_2245), EC 1.3.3.6
   oleoyl-CoA + oxygen -> hydrogen peroxide + trans-2,cis-9-octadecadienoyl-CoA  (peroxisome)
   Genes: POX1 [YGL205W]

83. fatty-acid--CoA ligase (arachidate), cell envelope (r_2209), EC 6.2.1.3
   ATP + coenzyme A + arachidate <-> AMP + diphosphate + icosanoyl-CoA  (cell envelope)
   Genes: FAA1 [YOR317W]

84. fatty-acid--CoA ligase (behenate), cell envelope (r_2210), EC 6.2.1.3
   ATP + coenzyme A + behenate <-> AMP + diphosphate + docosanoyl-CoA  (cell envelope)
   Genes: FAA1 [YOR317W]

85. fatty-acid--CoA ligase (lignoceric acid), cell envelope (r_2211), EC 6.2.1.3
   ATP + coenzyme A + lignoceric acid <-> AMP + diphosphate + tetracosanoyl-CoA  (cell envelope)
   Genes: FAA1 [YOR317W]

86. fatty-acid--CoA ligase (cerotic acid), cell envelope (r_2212), EC 6.2.1.3
   ATP + coenzyme A + cerotic acid <-> AMP + diphosphate + hexacosanoyl-CoA  (cell envelope)
   Genes: FAA1 [YOR317W]

87. acetyl-CoA C-acyltransferase (acetyl-CoA) (r_2283), EC 2.3.1.16
   coenzyme A + acetoacetyl-CoA -> 2 acetyl-CoA  (peroxisome)
   Genes: POT1 [YIL160C]

88. acetyl-CoA C-acyltransferase (butanoyl-CoA) (r_2284), EC 2.3.1.16
   coenzyme A + 3-oxohexanoyl-CoA -> acetyl-CoA + butanoyl-CoA  (peroxisome)
   Genes: POT1 [YIL160C]

89. acyl-CoA oxidase (butanoyl-CoA) (r_2236), EC 1.3.3.6
   oxygen + butanoyl-CoA -> hydrogen peroxide + but-2-enoyl-CoA  (peroxisome)
   Genes: POX1 [YGL205W]

90. acetyl-CoA C-acyltransferase (hexanoyl-CoA) (r_2285), EC 2.3.1.16
   coenzyme A + 3-oxooctanoyl-CoA -> acetyl-CoA + hexanoyl-CoA  (peroxisome)
   Genes: POT1 [YIL160C]

91. acyl-CoA oxidase (hexanoyl-CoA) (r_2237), EC 1.3.3.6
   oxygen + hexanoyl-CoA -> hydrogen peroxide + trans-hex-2-enoyl-CoA  (peroxisome)
   Genes: POX1 [YGL205W]

92. acetyl-CoA C-acyltransferase (stearoyl-CoA) (r_2286), EC 2.3.1.16
   coenzyme A + 3-oxoicosanoyl-CoA -> acetyl-CoA + stearoyl-CoA  (peroxisome)
   Genes: POT1 [YIL160C]

93. acetyl-CoA C-acyltransferase (icosanoyl-CoA) (r_2287), EC 2.3.1.16
   coenzyme A + 3-oxodocosanoyl-CoA -> acetyl-CoA + icosanoyl-CoA  (peroxisome)
   Genes: POT1 [YIL160C]

94. acyl-CoA oxidase (icosanoyl-CoA) (r_2239), EC 1.3.3.6
   oxygen + icosanoyl-CoA -> hydrogen peroxide + trans-icos-2-enoyl-CoA  (peroxisome)
   Genes: POX1 [YGL205W]

95. acetyl-CoA C-acyltransferase (docosanoyl-CoA) (r_2288), EC 2.3.1.16
   coenzyme A + 3-oxotetracosanoyl-CoA -> acetyl-CoA + docosanoyl-CoA  (peroxisome)
   Genes: POT1 [YIL160C]

96. acyl-CoA oxidase (docosanoyl-CoA) (r_2240), EC 1.3.3.6
   oxygen + docosanoyl-CoA -> hydrogen peroxide + trans-docos-2-enoyl-CoA  (peroxisome)
   Genes: POX1 [YGL205W]

97. acetyl-CoA C-acyltransferase (cis-tetradec-7-enoyl-CoA) (r_2289), EC 2.3.1.16
   coenzyme A + 3-oxo-cis-hexadec-9-enoyl-CoA -> acetyl-CoA + cis-tetradec-7-enoyl-CoA  (peroxisome)
   Genes: POT1 [YIL160C]

98. acyl-CoA oxidase (cis-tetradec-7-enoyl-CoA) (r_2243), EC 1.3.3.6
   oxygen + cis-tetradec-7-enoyl-CoA -> hydrogen peroxide + trans-2,cis-7-tetradecadienoyl-CoA  (peroxisome)
   Genes: POX1 [YGL205W]

99. acetyl-CoA C-acyltransferase (cis-dodec-5-enoyl-CoA) (r_2290), EC 2.3.1.16
   coenzyme A + 3-oxo-cis-tetradec-7-enoyl-CoA -> acetyl-CoA + cis-dodec-5-enoyl-CoA  (peroxisome)
   Genes: POT1 [YIL160C]

100. acyl-CoA oxidase (cis-dodec-5-enoyl-CoA) (r_2244), EC 1.3.3.6
   oxygen + cis-dodec-5-enoyl-CoA -> hydrogen peroxide + trans-2,cis-5-dodecadienoyl-CoA  (peroxisome)
   Genes: POX1 [YGL205W]

101. acetyl-CoA C-acyltransferase (cis-dec-3-enoyl-CoA) (r_2291), EC 2.3.1.16
   coenzyme A + 3-oxo-cis-dodec-5-enoyl-CoA -> acetyl-CoA + cis-dec-3-enoyl-CoA  (peroxisome)
   Genes: POT1 [YIL160C]

102. acetyl-CoA C-acyltransferase (cis-hexadec-7-enoyl-CoA) (r_2292), EC 2.3.1.16
   coenzyme A + 3-oxo-cis-octadec-9-enoyl-CoA -> acetyl-CoA + cis-hexadec-7-enoyl-CoA  (peroxisome)
   Genes: POT1 [YIL160C]

103. acyl-CoA oxidase (cis-hexadec-7-enoyl-CoA) (r_2246), EC 1.3.3.6
   oxygen + cis-hexadec-7-enoyl-CoA -> hydrogen peroxide + trans-2,cis-7-hexadecadienoyl-CoA  (peroxisome)
   Genes: POX1 [YGL205W]

104. acetyl-CoA C-acyltransferase (cis-tetradec-5-enoyl-CoA) (r_2293), EC 2.3.1.16
   coenzyme A + 3-oxo-cis-hexadec-7-enoyl-CoA -> acetyl-CoA + cis-tetradec-5-enoyl-CoA  (peroxisome)
   Genes: POT1 [YIL160C]

105. acyl-CoA oxidase (cis-tetradec-5-enoyl-CoA) (r_2247), EC 1.3.3.6
   oxygen + cis-tetradec-5-enoyl-CoA -> hydrogen peroxide + trans-2,cis-5-tetradecadienoyl-CoA  (peroxisome)
   Genes: POX1 [YGL205W]

106. acetyl-CoA C-acyltransferase (cis-dodec-3-enoyl-CoA) (r_2294), EC 2.3.1.16
   coenzyme A + 3-oxo-cis-tetradec-5-enoyl-CoA -> acetyl-CoA + cis-dodec-3-enoyl-CoA  (peroxisome)
   Genes: POT1 [YIL160C]

Genes: POT1, ERG10, ACC1, BPL1, POX1, FAA2, ACP1, MCT1, FAS1, FAS2, CEM1, OAR1, ETR1, ELO1, ELO2, ELO3, IFA38, PHS1, TSC13, OLE1, FAA1